One subsystem of AGORA2 Parvibacter caecicola NM48 B13, a genome-scale metabolic model of Parvibacter caecicola NM48 B13, version 2.01: 11 reactions and 11 genes.
Reactions are grouped by the subsystem they have in other AGORA2 strains.

1. N-Acetylglucosamine 2-Epimerase, EC 5.1.3.8
   N-acetyl-D-glucosamine <-> N-acetyl-D-mannosamine  (cytoplasm)
   Genes: Parvibacter_caecicola_NM48_B13__.RAST.CDS.438
   KEGG R01207; MetaNetX MNXR95247

2. UDP-N-acetyl-D-glucosamine 2-epimerase (Hydrolysis), EC 3.2.1.183, 5.1.3.14, 5.1.3.7
   Water + UDP-N-acetyl-alpha-D-glucosamine(2-) <-> N-acetyl-D-mannosamine + proton + UDP  (cytoplasm)
   Genes: Parvibacter_caecicola_NM48_B13__.RAST.CDS.813
   KEGG R00414; MetaNetX MNXR105025

3. N-Acetylglucosamine-6-Phosphate Deacetylase, EC 3.5.1.25
   N-acetyl-D-glucosamine 6-phosphate(2-) + Water -> Acetate + D-Glucosamine 6-phosphate  (cytoplasm)
   Genes: Parvibacter_caecicola_NM48_B13__.RAST.CDS.1717
   Rhea 22939; KEGG R02059; MetaNetX MNXR95528

4. Glucosamine-6-Phosphate Deaminase, EC 3.5.99.6
   D-Glucosamine 6-phosphate + Water -> D-Fructose 6-phosphate + Ammonium  (cytoplasm)
   Genes: Parvibacter_caecicola_NM48_B13__.RAST.CDS.1718
   Rhea 12175; KEGG R00765; MetaNetX MNXR99905

5. Glutamine-Fructose-6-Phosphate Transaminase, EC 2.6.1.16
   D-Fructose 6-phosphate + L-glutamine -> D-Glucosamine 6-phosphate + L-glutamate  (cytoplasm)
   Genes: Parvibacter_caecicola_NM48_B13__.RAST.CDS.285
   MetaNetX MNXR100107

6. UDP-N-Acetylglucosamine Diphosphorylase, EC 2.7.7.23
   N-Acetyl-D-glucosamine 1-phosphate + proton + UTP -> Diphosphate + UDP-N-acetyl-alpha-D-glucosamine(2-)  (cytoplasm)
   Genes: Parvibacter_caecicola_NM48_B13__.RAST.CDS.1206 and Parvibacter_caecicola_NM48_B13__.RAST.CDS.1206
   MetaNetX MNXR105033

7. UDP-N-acetylglucosamine 2-epimerase, EC 5.1.3.14
   UDP-N-acetyl-alpha-D-glucosamine(2-) <-> UDP-N-acetyl-D-mannosamine  (cytoplasm)
   Genes: Parvibacter_caecicola_NM48_B13__.RAST.CDS.813
   MetaNetX MNXR55976

8. beta-1,4-N-acetylmannosaminyltransferase, EC 2.4.1.187
   UDP-N-acetyl-D-mannosamine + Undecaprenyl diphospho N-acetyl-glucosamine <-> N-Acetyl-beta-D-mannosaminyl-1,4-N-acetyl-D- glucosaminyldiphosphoundecaprenol + proton + UDP  (cytoplasm)
   MetaNetX MNXR71097

9. UDP-N-Acetylglucosamine 4-Epimerase, EC 5.1.3.7
   UDP-N-acetyl-alpha-D-glucosamine(2-) <-> UDP-N-acetyl-D-galactosamine(2-)  (cytoplasm)
   Genes: Parvibacter_caecicola_NM48_B13__.RAST.CDS.805 or Parvibacter_caecicola_NM48_B13__.RAST.CDS.1422 or Parvibacter_caecicola_NM48_B13__.RAST.CDS.801
   MetaNetX MNXR55978

10. UDP-N-acetylglucosamine 1-carboxyvinyltransferase (EC 2.5.1.7)
   Phosphoenolpyruvate + UDP-N-acetyl-alpha-D-glucosamine(2-) <-> hydrogenphosphate + UDP-N-acetyl-3-O-(1-carboxyvinyl)-D-glucosamine  (cytoplasm)
   Genes: Parvibacter_caecicola_NM48_B13__.RAST.CDS.1671
   MetaNetX MNXR55980

11. UDPgalactopyranose mutase, EC 5.4.99.9
   UDP-D-galactose(2-) -> UDP-D-galacto-1,4-furanose  (cytoplasm)
   Genes: Parvibacter_caecicola_NM48_B13__.RAST.CDS.156
   MetaNetX MNXR55999

Genes: Parvibacter_caecicola_NM48_B13__.RAST.CDS.438, Parvibacter_caecicola_NM48_B13__.RAST.CDS.1717, Parvibacter_caecicola_NM48_B13__.RAST.CDS.1718, Parvibacter_caecicola_NM48_B13__.RAST.CDS.285, Parvibacter_caecicola_NM48_B13__.RAST.CDS.813, Parvibacter_caecicola_NM48_B13__.RAST.CDS.805, Parvibacter_caecicola_NM48_B13__.RAST.CDS.1422, Parvibacter_caecicola_NM48_B13__.RAST.CDS.801, Parvibacter_caecicola_NM48_B13__.RAST.CDS.1671, Parvibacter_caecicola_NM48_B13__.RAST.CDS.1206, Parvibacter_caecicola_NM48_B13__.RAST.CDS.156

Subsystem: Aminosugar metabolism